Glycerolipid metabolism - Empedobacter stercoris
KEGG pathway este00561
Organism: Empedobacter stercoris (Prokaryotes > Bacteria > Bacteroidota > Empedobacter)
Projected from a reference pathway through KEGG orthologs, so not all of it need apply to this organism.
Class: Metabolism > Lipid metabolism

Reactions:
1-Acyl-sn-glycerol 3-phosphate => Phosphatidate. Phosphatidate + CoA <=> 1-Acyl-sn-glycerol 3-phosphate + Acyl-CoA (R02241, EC 2.3.1.51). Catalysed by 1-acyl-sn-glycerol-3-phosphate acyltransferase: HNV03_03225, HNV03_11220.
1,2-Diacyl-sn-glycerol => Phosphatidate. ATP + 1,2-Diacyl-sn-glycerol <=> ADP + Phosphatidate (R02240, EC 2.7.1.107). Catalysed by diacylglycerol kinase (ATP): HNV03_11930.
D-Glyceraldehyde <=> D-Glycerate. D-Glyceraldehyde + NAD+ + H2O <=> D-Glycerate + NADH + H+ (R01752, EC 1.2.1.3). Catalysed by aldehyde dehydrogenase (NAD+): HNV03_04770.
Glycerol <=> D-Glyceraldehyde. Glycerol + NADP+ <=> D-Glyceraldehyde + NADPH + H+ (R01041, EC 1.1.1.2). Catalysed by alcohol dehydrogenase (NADP+): HNV03_11270.

Other genes on the map:
HNV03_05235: hypothetical protein
HNV03_10290: glycosyltransferase
